# Photosynthesis > photorespiration > hydroxypyruvate reductase activities

Organism: Anthoceros agrestis
Source: MapMan bin assignment (PLAZA 5.0)

Photosynthesis > photorespiration > hydroxypyruvate reductase activities > peroxisomal hydroxypyruvate reductase (HPR1) (1):
- AagrBONN_evm.TU.Sc2ySwM_117.3207

Photosynthesis > photorespiration > hydroxypyruvate reductase activities > non-peroxisomal hydroxypyruvate reductase (HPR) (3):
AagrBONN_evm.TU.Sc2ySwM_117.4042, AagrBONN_evm.TU.Sc2ySwM_228.460, AagrBONN_evm.TU.Sc2ySwM_368.680

Identifier: 1.3.6
Parent bin: Photosynthesis > photorespiration
Child terms with annotated genes: Photosynthesis > photorespiration > hydroxypyruvate reductase activities > peroxisomal hydroxypyruvate reductase (HPR1) (1); Photosynthesis > photorespiration > hydroxypyruvate reductase activities > non-peroxisomal hydroxypyruvate reductase (HPR) (3)
